UDP-L-arabinose biosynthesis and transport

Organism: Ananas comosus
Source: Plant Reactome R-ACO-1119574; GO: UDP-L-arabinose biosynthetic process (GO:0033358)

Inferred computationally, by protein orthology, from the curated rice pathway; names of forms and residue numbers follow that pathway's proteins.

Parent pathway: Carbohydrate metabolism

Steps, following the curated links (steps without a link are placed after those that make their inputs):

Step 1: UDP-glucose + 2 NAD+ + H2O -->UDP-glucuronate + 2 NADH + 2 H+
Reaction: UDP-Glc + 2 NAD+ + H2O -> UDP-GlcA + 2 H+ + 2 NADH
Takes place in: cytosol
Catalyst: Homologues of UGD1, UDP-glucose 6-dehydrogenase activity (EC 1.1.1.22)
Where:
  UDP-Glc = UDP-alpha-D-glucose(2-)
  UDP-GlcA = UDP-alpha-D-glucuronate(3-)
  Homologues of UGD1 = any of LOC109713469, LOC109721576, LOC109712971

Step 2: Transport of UDP-glucuronate from cyt to golgi lumen
Reaction: UDP-GlcA [cytosol] -> UDP-GlcA [Golgi lumen]
Catalyst: Aco017683.1.path1 [Golgi membrane], UDP-glucuronate transmembrane transporter activity

Step 3: UDP-D-glucuronate + H+ -->UDP-D-xylose + CO2
Reaction: H+ + UDP-GlcA -> UDP-Xyl + CO2
Takes place in: Golgi lumen
Catalyst: Aco019068.1.path1, UDP-D-apiose synthase activity
Where:
  UDP-Xyl = UDP-alpha-D-xylose(2-)

Step 4: L-arabinose-->beta-L-arabinose 1-phosphate
Reaction: L-arabinose + ATP -> beta-L-arabinose 1-phosphate + ADP
Takes place in: cytosol
Catalyst: Aco012233.1.path1, L-arabinokinase activity (EC 2.7.1.46)
Where:
  L-arabinose = L-arabinopyranose
Next: step 5

Step 5: beta-L-arabinose 1-phosphate+UTP->UDP-L-arabinose+diphosphate
Reaction: UTP + beta-L-arabinose 1-phosphate + H+ -> PPi + UDP-beta-L-arabinopyranose
Takes place in: cytosol
Catalyst: LOC109724433, L-arabinokinase activity (EC 2.7.1.46)

Step 6: UDP-arabinofuranose->UDP-L-arabinose
Reaction: UDP-beta-L-arabinofuranose -> UDP-beta-L-arabinopyranose
Takes place in: cytosol
Catalyst: UAM [Golgi membrane], UDP-arabinopyranose mutase activity (EC 5.4.99.30)
Where:
  UAM = complex of Ghost homologue of UAM1/RGP1, Ghost homologue of UAM2/RGP2, LOC109708260

Step 7: UDP-L-arabinopyranose->UDP-Xyl
Reaction: UDP-beta-L-arabinopyranose -> UDP-Xyl
Takes place in: Golgi lumen
Catalyst: UEL [Golgi membrane], UDP-arabinose 4-epimerase activity (EC 5.1.3.5)
Where:
  UEL = any of Aco008679.1.path1, LOC109725129

Step 8: UDP-Xyl->UDP-L-arabinopyranose
Reaction: UDP-Xyl -> UDP-beta-L-arabinopyranose
Takes place in: Golgi lumen

Step 9: UDP-L-arabinose--->UDP-arabinofuranose
Reaction: UDP-beta-L-arabinopyranose -> UDP-beta-L-arabinofuranose
Takes place in: cytosol

Step 10: transport of UDP-AraF from cyt to Golgi
Reaction: UDP-beta-L-arabinofuranose [cytosol] -> UDP-beta-L-arabinofuranose [Golgi lumen]
Catalyst: Homologues of UAfT-3 [Golgi membrane], arabinose transmembrane transporter activity
Where:
  Homologues of UAfT-3 = any of Aco031627.1.path1, LOC109719105, Aco031642.1.path1

Genes (13): Aco008679.1.path1, Aco012233.1.path1, Aco017683.1.path1, Aco019068.1.path1, Aco031627.1.path1, Aco031642.1.path1, LOC109708260, LOC109712971, LOC109713469, LOC109719105, LOC109721576, LOC109724433, LOC109725129